L-threonine degradation via oxydo-reductase pathway in Paraburkholderia phymatum STM815

Class: Amino-acid degradation. Proteins placed by automatic annotation (unreviewed entries).

Sub-pathway: glycine from L-threonine
Step 2 of 2: glycine C-acetyltransferase (EC 2.3.1.29). Genes: kbl (Bphy_4159, B2JPT9)
  glycine + acetyl-CoA = (2S)-2-amino-3-oxobutanoate + CoA [RHEA:20736]
